Non-phosphorylated Entner-Doudoroff pathway in Pyrococcus abyssi GE5 Orsay

Genome GCF_000195935.2 (Euryarchaeota); 2 of 11 orthologous groups present.

- Gdh, Glucose 1-dehydrogenase (COG1063; EC 1.1.1.47): PAB_RS07455 (WP_010868502.1, 348 aa)
  (1) D-glucose + NADP(+) = D-glucono-1,5-lactone + NADPH + H(+). (2) D-glucose + NAD(+) = D-glucono-1,5-lactone + NADH + H(+)
- GckA, Glycerate 2-kinase (COG2379; EC 2.7.1.165): PAB_RS08340 (WP_010868664.1, 435 aa)
  (R)-glycerate + ATP = (2R)-2-phosphoglycerate + ADP + H(+)
Not found in this genome: Gld (COG2303), Gnl (COG3386), GntK (COG3265), GntF (COG1070), Gad (COG4948), CutA (COG1529), CutB (COG1319), CutC (COG2080), GarK (COG1929)
